A KEGG organism pathway
Organism: Panthera leo (lion) (Eukaryotes > Animals > Mammals > Carnivora)
Derived from the reference map by orthology, which does not show that the pathway is active here.

Interactions and regulation (reference wiring, genes placed by orthology)
* AMFR activates the complex of UBA52 group (UBA52, RPS27A, UBB, UBC) + MFN1 group (MFN1, MFN2, RHOT1, RHOT2, FKBP8, TOMM70) by ubiquitination.
* SMURF2/SMURF1 activates the complex of UBA52 group + MFN1 group by ubiquitination.
* TRAF2 activates the complex of UBA52 group + MFN1 group by ubiquitination.
* The complex of PINK1 + TOMM40/TOMM40L + TOMM70 + TOMM20/TOMM20L + TOMM7 activates SIAH1, ARIH1 and BECN1/BECN2.
* The complex of PINK1 + TOMM40/TOMM40L + TOMM70 + TOMM20/TOMM20L + TOMM7 activates PRKN by phosphorylation.
* ARIH1 activates the complex of UBA52 group + MFN1 group by ubiquitination.
* SIAH1 activates the complex of UBA52 group + MFN1 group by ubiquitination.
* PRKN activates the complex of UBA52 group + MFN1 group by ubiquitination.
* PRKN inhibits MFN2.
* PINK1 activates BCL2L1 by phosphorylation.
* BCL2L1 inhibits PGAM5/122201789 [PGAM5].
* MUL1 activates the complex of UBA52 group + MFN1 group by ubiquitination.
* TBK1 activates SQSTM1, CALCOCO2 and OPTN by phosphorylation.
* CALCOCO2 binds GABARAP group (GABARAP, GABARAPL2, GABARAPL1, MAP1LC3B, MAP1LC3C, MAP1LC3A, 122211796 [MAP1LC], 122221701 [MAP1LC]).
* SQSTM1 binds GABARAP group.
* OPTN binds GABARAP group.
* USP8 activates PRKN.
* USP15 inhibits MFN1 group.
* MFN1 group binds TAX1BP1, SQSTM1, CALCOCO2, OPTN and NBR1.
* TAX1BP1 binds GABARAP group.
* NBR1 binds GABARAP group.
* USP30 inhibits MFN1 group.
* ULK1 activates BNIP3 by phosphorylation.
* BNIP3 binds GABARAP group.
* EIF2AK3 phosphorylates EIF2S1.
* EIF2S1 activates ATF4.
* ATF4 induces expression of PRKN.
* HRAS group (HRAS, KRAS, NRAS, MRAS, RRAS, RRAS2) indirectly activates HIF1A.
* HIF1A induces expression of BNIP3.
* MAPK8/MAPK9/MAPK10 activates JUN by phosphorylation.
* E2F1 induces expression of BNIP3.
* RELA represses expression of BNIP3.
* FKBP8 binds GABARAP group.
* MUL1 binds GABARAP group.
* SAMM50 binds GABARAP group.
* PHB2 binds GABARAP group.
* NLRX1 binds GABARAP group.
* MTX1/MTX3/MTX2 binds GABARAP group.
* RABGEF1 activates RAB5A/RAB5B/RAB5C.
* The complex of MON1B/MON1A + CCZ1 activates RAB7A/RAB7B.
* PRKN indirectly activates MITF.
* FIS1 activates TBC1D15/TBC1D17.
* TBC1D15/TBC1D17 activates RAB7A/RAB7B.

Genes
* HRAS (122199586): GTPase HRas [K02833]
* UBA52 (122214200): ubiquitin-large subunit ribosomal protein L40e [K02927]
* RPS27A (122216063): ubiquitin-small subunit ribosomal protein S27Ae [K02977]
* CSNK2A2 (122207900): casein kinase II subunit alpha [K03097; EC 2.7.11.1]
* CSNK2A1 (122215705): casein kinase II subunit alpha [K03097; EC 2.7.11.1]
* CSNK2B (122219694): casein kinase II subunit beta [K03115]
* TRAF2 (122204872): TNF receptor-associated factor 2 [K03173; EC 2.3.2.27]
* EIF2S1 (122222846): translation initiation factor 2 subunit 1 [K03237]
* ATF4 (122225150): cyclic AMP-dependent transcription factor ATF-4 [K04374]
* MAPK8 (122202777): mitogen-activated protein kinase 8/9/10 (c-Jun N-terminal kinase) [K04440; EC 2.7.11.24]
* MAPK9 (122216097): mitogen-activated protein kinase 8/9/10 (c-Jun N-terminal kinase) [K04440; EC 2.7.11.24]
* MAPK10 (122218073): mitogen-activated protein kinase 8/9/10 (c-Jun N-terminal kinase) [K04440; EC 2.7.11.24]
* JUN (122227677): transcription factor AP-1 [K04448]
* TP53 (122206426): tumor protein p53 [K04451]
* SIAH1 (122208339): E3 ubiquitin-protein ligase SIAH1 [K04506; EC 2.3.2.27]
* PRKN (122220575): parkin [K04556; EC 2.3.2.31]
* BCL2L1 (122215688): Bcl-2-like 1 (apoptosis regulator Bcl-X) [K04570]
* SMURF2 (122207259): E3 ubiquitin ligase SMURF1/2 [K04678; EC 2.3.2.26]
* SMURF1 (122209324): E3 ubiquitin ligase SMURF1/2 [K04678; EC 2.3.2.26]
* SP1 (122224615): transcription factor Sp1 [K04684]
* RELA (122199286): transcription factor p65 [K04735]
* TBK1 (122224782): TANK-binding kinase 1 [K05410; EC 2.7.11.10]
* PINK1 (122226268): PTEN induced putative kinase 1 [K05688; EC 2.7.11.1]
* SRC (122215572): tyrosine-protein kinase Src [K05704; EC 2.7.10.2]
* MFN2 (122226739): mitofusin 2 [K06030; EC 3.6.5.-]
* SAMM50 (122225240): outer membrane protein insertion porin family [K07277]
* KRAS (122224356): GTPase KRas [K07827]
* NRAS (122228482): GTPase NRas [K07828]
* RRAS (122208739): Ras-related protein R-Ras [K07829]
* RRAS2 (122199216): Ras-related protein R-Ras2 [K07830]
* MRAS (122229382): Ras-related protein M-Ras [K07831]
* RHOT1 (122206078): mitochondrial Rho GTPase 1 [K07870; EC 3.6.5.-]
* RHOT2 (122210025): mitochondrial Rho GTPase 2 [K07871; EC 3.6.5.-]
* RAB5A (122198735): Ras-related protein Rab-5A [K07887]
* RAB5B (122224674): Ras-related protein Rab-5B [K07888]
* RAB5C (122205930): Ras-related protein Rab-5C [K07889]
* RAB7A (122204658): Ras-related protein Rab-7A [K07897; EC 3.6.5.2]
* RAB7B (122212167): Ras-related protein Rab-7B [K07898]
* HIF1A (122222791): hypoxia-inducible factor 1 alpha [K08268]
* BECN1 (122206320): beclin [K08334]
* BECN2 (122212454): beclin [K08334]
* GABARAP (122206625): GABA(A) receptor-associated protein [K08341]
* GABARAPL2 (122207785): GABA(A) receptor-associated protein [K08341]
* GABARAPL1 (122224239): GABA(A) receptor-associated protein [K08341]
* UBC (122203289): ubiquitin B/C [K08770]
* UBB (122206429): ubiquitin B/C [K08770]
* EIF2AK3 (122216307): eukaryotic translation initiation factor 2-alpha kinase 3 [K08860; EC 2.7.11.1]
* FOXO3 (122220244): forkhead box protein O3 [K09408]
* MITF (122214565): microphthalmia-associated transcription factor [K09455]
* FKBP8 (122214190): FK506-binding protein 8 [K09574; EC 5.2.1.8]
* MAP1LC3B (122207664): (RefSeq) microtubule-associated proteins 1A/1B light chain 3B [K10435]
* 122211796: microtubule-associated proteins 1A/1B light chain 3C-like [K10435]
* MAP1LC3C (122211817): (RefSeq) microtubule-associated proteins 1A/1B light chain 3C [K10435]
* MAP1LC3A (122215638): (RefSeq) microtubule-associated proteins 1A/1B light chain 3A [K10435]
* 122221701: microtubule-associated proteins 1A/1B light chain 3B-like [K10435]
* AMFR (122207926): E3 ubiquitin-protein ligase AMFR [K10636; EC 2.3.2.36]
* TOMM40 (122208512): mitochondrial import receptor subunit TOM40 [K11518]
* TOMM40L (122212026): mitochondrial import receptor subunit TOM40 [K11518]
* USP8 (122222048): ubiquitin carboxyl-terminal hydrolase 8 [K11839; EC 3.4.19.12]
* USP30 (122203178): ubiquitin carboxyl-terminal hydrolase 30 [K11851; EC 3.4.19.12]
* ARIH1 (122221827): ariadne-1 [K11968; EC 2.3.2.31]
* NLRX1 (122199985): NLR family member X1 [K12653]
* VCP (122205633): transitional endoplasmic reticulum ATPase [K13525]
* SQSTM1 (122216153): sequestosome 1 [K14381]
* BNIP3 (122202652): BCL2/adenovirus E1B 19 kDa protein-interacting protein 3 [K15464]
* 122201789: serine/threonine-protein phosphatase PGAM5 [K15637; EC 3.1.3.16]
* PGAM5 (122203266): serine/threonine-protein phosphatase PGAM5 [K15637; EC 3.1.3.16]
* MUL1 (122227745): E3 ubiquitin-protein ligase MUL1 [K15688; EC 2.3.2.27]
* PHB2 (122224186): prohibitin 2 [K17081]
* E2F1 (122215649): transcription factor E2F1 [K17454]
* TOMM70 (122229809): mitochondrial import receptor subunit TOM70 [K17768]
* TOMM20 (122202733): mitochondrial import receptor subunit TOM20 [K17770]
* TOMM20L (122222766): mitochondrial import receptor subunit TOM20 [K17770]
* TOMM7 (122208675): mitochondrial import receptor subunit TOM7 [K17771]
* MTX1 (122212320): metaxin [K17776]
* MTX3 (122222081): metaxin [K17776]
* MTX2 (122226283): metaxin [K17776]
* ATG9B (122213006): autophagy-related protein 9 [K17907]
* ATG9A (122226659): autophagy-related protein 9 [K17907]
* FIS1 (122209647): mitochondrial fission 1 protein [K17969]
* NBR1 (122207224): next to BRCA1 gene 1 protein [K17987]
* TBC1D17 (122208031): TBC1 domain family member 17 [K19945]
* OPTN (122223869): optineurin [K19946]
* RABGEF1 (122210354): Rab5 GDP/GTP exchange factor [K20131]
* TBC1D15 (122224839): TBC1 domain family member 15 [K20168]
* MON1B (122207952): vacuolar fusion protein MON1 [K20195]
* MON1A (122214365): vacuolar fusion protein MON1 [K20195]
* USP15 (122224763): ubiquitin carboxyl-terminal hydrolase 15 [K21343; EC 3.4.19.12]
* TAX1BP1 (122209149): Tax1-binding protein 1 [K21347]
* CALCOCO2 (122205803): calcium-binding and coiled-coil domain-containing protein 2 [K21348]
* MFN1 (122198682): mitofusin 1 [K21356; EC 3.6.5.-]
* ULK1 (122203899): serine/threonine-protein kinase ULK1 [K21357; EC 2.7.11.1]
* CCZ1 (122209595): vacuolar fusion protein CCZ1, animal type [K27045]

This pathway is Mitophagy - animal - Panthera leo (lion).
KEGG pathway plez04137
Class: Cellular Processes > Transport and catabolism
